One subsystem of AGORA2 Klebsiella michiganensis M1, a genome-scale metabolic model of Klebsiella michiganensis M1, version 2.01: 19 reactions and 22 genes.
Reactions are grouped by the subsystem they have in other AGORA2 strains.

- D-ribulose 5-phosphate(2-) <=> D-Arabinose 5-phosphate in the cytoplasm. arabinose-5-phosphate isomerase (EC 5.3.1.13), encoded by Klebsiella_michiganensis_M1__.RAST.CDS.482 or Klebsiella_michiganensis_M1__.RAST.CDS.483.
- D-Arabitol + NAD+ <=> H+ + NADH + D-xylulose in the cytoplasm. D-arabitol dehydrogenase (EC 1.1.1.11), encoded by Klebsiella_michiganensis_M1__.RAST.CDS.4826.
- aldehydo-D-xylose <=> D-xylulose in the cytoplasm. xylose isomerase (EC 5.3.1.5), encoded by Klebsiella_michiganensis_M1__.RAST.CDS.848.
- D-Altronate => 2-Dehydro-3-deoxy-D-gluconate + H2O in the cytoplasm. altronate hydrolase (EC 4.2.1.7), encoded by Klebsiella_michiganensis_M1__.RAST.CDS.399.
- 2-Dehydro-3-deoxy-D-gluconate + ATP => 2-Dehydro-3-deoxy-D-gluconate 6-phosphate + ADP + H+ in the cytoplasm. 2-dehydro-3-deoxygluconokinase (EC 2.7.1.178, 2.7.1.45), encoded by Klebsiella_michiganensis_M1__.RAST.CDS.789.
- L-arabinose <=> L-Ribulose in the cytoplasm. L-arabinose isomerase (EC 5.3.1.4), encoded by Klebsiella_michiganensis_M1__.RAST.CDS.1924.
- D-glucuronate <=> D-Fructuronate in the cytoplasm. glucuronate isomerase (D-glucuronate) (EC 5.3.1.12), encoded by Klebsiella_michiganensis_M1__.RAST.CDS.400.
- D-Mannonate + NAD+ <=> D-Fructuronate + H+ + NADH in the cytoplasm. Mannonate oxidoreductase (EC 1.1.1.57), encoded by Klebsiella_michiganensis_M1__.RAST.CDS.2148 or Klebsiella_michiganensis_M1__.RAST.CDS.4919 or Klebsiella_michiganensis_M1__.RAST.CDS.4051.
- D-Galacturonate <=> D-Tagaturonate in the cytoplasm. glucuronate isomerase (D-galacturonate) (EC 5.3.1.12), encoded by Klebsiella_michiganensis_M1__.RAST.CDS.400.
- D-Altronate + NAD+ <=> H+ + NADH + D-Tagaturonate in the cytoplasm. tagaturonate reductase (EC 1.1.1.58), encoded by Klebsiella_michiganensis_M1__.RAST.CDS.1792 or Klebsiella_michiganensis_M1__.RAST.CDS.3993.
- 3-keto-L-gulonate-6-phosphate + H+ => CO2 + L-Xylulose 5-phosphate in the cytoplasm. 3-keto-L-gulonate 6-phosphate decarboxylase (EC 4.1.1.85), encoded by Klebsiella_michiganensis_M1__.RAST.CDS.1548.
- L-Ribulose 5-phosphate <=> L-Xylulose 5-phosphate in the cytoplasm. L-ribulose-5-phosphate 3-epimerase, encoded by Klebsiella_michiganensis_M1__.RAST.CDS.1549.
- H+ + (R)-lactaldehyde + NADPH <=> (R)-propane-1,2-diol + NADP+ in the cytoplasm. Lacaldehyde reductase (R-propane-1,2-diol forming), NADPH (EC 1.1.1.21), encoded by Klebsiella_michiganensis_M1__.RAST.CDS.5664.
- D-Mannonate => 2-Dehydro-3-deoxy-D-gluconate + H2O in the cytoplasm. D-mannonate hydrolyase (EC 4.2.1.8), encoded by Klebsiella_michiganensis_M1__.RAST.CDS.2149.
- L-Ribulose 5-phosphate <=> D-xylulose 5-phosphate(2-) in the cytoplasm. L-ribulose-phosphate 4-epimerase (EC 5.1.3.4), encoded by Klebsiella_michiganensis_M1__.RAST.CDS.1923 or Klebsiella_michiganensis_M1__.RAST.CDS.2687.
- NAD+ + D-ribitol <=> H+ + NADH + D-ribulose in the cytoplasm. ribitol dehydrogenase (EC 1.1.1.56), encoded by Klebsiella_michiganensis_M1__.RAST.CDS.4829.
- ATP + L-xylulose <=> ADP + H+ + L-Xylulose 1-phosphate in the cytoplasm. Rhamnulokinase (EC 2.7.1.5), encoded by Klebsiella_michiganensis_M1__.RAST.CDS.1180.
- 3-dehydro-L-gulonate + NADP+ <=> (4R,5S)-4,5,6-trihydroxy-2,3-dioxohexanoate + H+ + NADPH in the cytoplasm. 3-Dehydro-L-gulonate:NAD+ 2-oxidoreductase (EC 1.1.1.130), encoded by Klebsiella_michiganensis_M1__.RAST.CDS.858.
- (4R,5S)-4,5,6-trihydroxy-2,3-dioxohexanoate + H+ + NADH => 3-dehydro-L-gulonate + NAD+ in the cytoplasm. 2,3 dioxo-L-gulonate reductase (EC 1.1.1.-), encoded by Klebsiella_michiganensis_M1__.RAST.CDS.858.

Subsystem: Pentose and glucuronate interconversions